Riboflavin biosynthesis in Geotalea uraniireducens Rf4

Class: Cofactor biosynthesis. Proteins placed by automatic annotation (unreviewed entries).

Sub-pathway: 2-hydroxy-3-oxobutyl phosphate from D-ribulose 5-phosphate
Step 1 of 1: 3,4-dihydroxy-2-butanone-4-phosphate synthase (EC 4.1.99.12); GTP cyclohydrolase II (EC 3.5.4.25). Genes: ribBA (Gura_2181, A5G3K0)
  D-ribulose 5-phosphate = (2S)-2-hydroxy-3-oxobutyl phosphate + formate + H(+) [RHEA:18457]
  GTP + 4 H2O = 2,5-diamino-6-hydroxy-4-(5-phosphoribosylamino)-pyrimidine + formate + 2 phosphate + 3 H(+) [RHEA:23704]

Sub-pathway: 5-amino-6-(D-ribitylamino)uracil from GTP
Step 2 of 4: diaminohydroxyphosphoribosylaminopyrimidine deaminase (EC 3.5.4.26); 5-amino-6-(5-phosphoribosylamino)uracil reductase (EC 1.1.1.193). Genes: Gura_2183 (A5G3K2)
  2,5-diamino-6-hydroxy-4-(5-phosphoribosylamino)-pyrimidine + H2O + H(+) = 5-amino-6-(5-phospho-D-ribosylamino)uracil + NH4(+) [RHEA:21868]
  5-amino-6-(5-phospho-D-ribitylamino)uracil + NADP(+) = 5-amino-6-(5-phospho-D-ribosylamino)uracil + NADPH + H(+) [RHEA:17845]
